Starch metabolism in Sharpea azabuensis DSM 18934
Subsystem of EMBL GEMs Sharpea azabuensis DSM 18934, a genome-scale metabolic model of Sharpea azabuensis DSM 18934. It holds 3 reactions and 2 genes.
The model file names no subsystems; reactions are grouped by the subsystem or pathway that their identifiers have in BiGG, VMH, KEGG or MetaCyc, so a group may be only a fragment of its pathway.

1. Starch hydrolysis by alpha-1,4-amylase and alpha-1,6 pullulanase (AMYe)
   499 H2O + Starch n=1200 repeat units (300 repeat units amylose, 900 repeat units amylopectin, corresponds to potatoe starch) → 100 D-Glucose + 100 Maltose + 300 Maltotriose  (extracellular space)
   Genes: T529_RS0105145 and pulA

2. Amylose hydrolysis by alpha-1,4-amylase (AMYLe)
   199 H2O + Amylose (n=300 repeat units, alpha-1,4-glc) → 100 D-Glucose + 100 Maltose  (extracellular space)
   Genes: T529_RS0105145

3. Pullulane hydrolysis by alpha-1,6 pullulanase and ? (PULLe)
   399 H2O + Pullulan (n=1200 repeat units, alpha-1,4 and alph-1,6 bounds) → 400 Maltotriose  (extracellular space)
   Genes: pulA